IMP biosynthesis via de novo pathway in Oleiharenicola lentus

Class: Purine metabolism. Proteins placed by automatic annotation (unreviewed entries).

Sub-pathway: IMP from 5-formamido-1-(5-phospho-D-ribosyl)imidazole-4-carboxamide
Step 1 of 1: IMP cyclohydrolase (EC 3.5.4.10); phosphoribosylaminoimidazolecarboxamide formyltransferase (EC 2.1.2.3). Genes: purH (ESB00_09435, A0A4Q1CAU9)
  IMP + H2O = 5-formamido-1-(5-phospho-D-ribosyl)imidazole-4-carboxamide [RHEA:18445]
  (6R)-10-formyltetrahydrofolate + 5-amino-1-(5-phospho-beta-D-ribosyl)imidazole-4-carboxamide = 5-formamido-1-(5-phospho-D-ribosyl)imidazole-4-carboxamide + (6S)-5,6,7,8-tetrahydrofolate [RHEA:22192]

Sub-pathway: N(1)-(5-phospho-D-ribosyl)glycinamide from 5-phospho-alpha-D-ribose 1-diphosphate
Step 2 of 2: phosphoribosylamine--glycine ligase (EC 6.3.4.13). Genes: purD (ESB00_16195, A0A4Q1C4A6)
  5-phospho-beta-D-ribosylamine + glycine + ATP = N(1)-(5-phospho-beta-D-ribosyl)glycinamide + ADP + phosphate + H(+) [RHEA:17453]

Sub-pathway: N(2)-formyl-N(1)-(5-phospho-D-ribosyl)glycinamide from N(1)-(5-phospho-D-ribosyl)glycinamide (10-formyl THF route)
Step 1 of 1: phosphoribosylglycinamide formyltransferase 1 (EC 2.1.2.2). Genes: purN (ESB00_15880, A0A4Q1C666)
  N(1)-(5-phospho-beta-D-ribosyl)glycinamide + (6R)-10-formyltetrahydrofolate = N(2)-formyl-N(1)-(5-phospho-beta-D-ribosyl)glycinamide + (6S)-5,6,7,8-tetrahydrofolate + H(+) [RHEA:15053]

Sub-pathway: 5-amino-1-(5-phospho-D-ribosyl)imidazole from N(2)-formyl-N(1)-(5-phospho-D-ribosyl)glycinamide
Step 1 of 2: phosphoribosylformylglycinamidine synthase (EC 6.3.5.3). Genes: purL (ESB00_06725, A0A4V1M6J1)
  N(2)-formyl-N(1)-(5-phospho-beta-D-ribosyl)glycinamide + L-glutamine + ATP + H2O = 2-formamido-N(1)-(5-O-phospho-beta-D-ribosyl)acetamidine + L-glutamate + ADP + phosphate + H(+) [RHEA:17129]
Step 2 of 2: phosphoribosylformylglycinamidine cyclo-ligase (EC 6.3.3.1). Genes: ESB00_06735 (A0A4Q1C9R6)
  2-formamido-N(1)-(5-O-phospho-beta-D-ribosyl)acetamidine + ATP = 5-amino-1-(5-phospho-beta-D-ribosyl)imidazole + ADP + phosphate + H(+) [RHEA:23032]

Sub-pathway: 5-amino-1-(5-phospho-D-ribosyl)imidazole-4-carboxylate from 5-amino-1-(5-phospho-D-ribosyl)imidazole (N5-CAIR route)
Step 1 of 2: 5-(carboxyamino)imidazole ribonucleotide synthase (EC 6.3.4.18). Genes: purK (ESB00_01615, A0A4Q1CD46)
  5-amino-1-(5-phospho-beta-D-ribosyl)imidazole + hydrogencarbonate + ATP = 5-carboxyamino-1-(5-phospho-D-ribosyl)imidazole + ADP + phosphate + 2 H(+) [RHEA:19317]
Step 2 of 2: 5-(carboxyamino)imidazole ribonucleotide mutase (EC 5.4.99.18). Genes: purE (ESB00_01610, A0A4Q1C741)
  5-carboxyamino-1-(5-phospho-D-ribosyl)imidazole + H(+) = 5-amino-1-(5-phospho-D-ribosyl)imidazole-4-carboxylate [RHEA:13193]

Sub-pathway: 5-amino-1-(5-phospho-D-ribosyl)imidazole-4-carboxamide from 5-amino-1-(5-phospho-D-ribosyl)imidazole-4-carboxylate
Step 1 of 2: phosphoribosylaminoimidazolesuccinocarboxamide synthase (EC 6.3.2.6). Genes: purC (ESB00_18440, A0A4Q1C5F3)
  5-amino-1-(5-phospho-D-ribosyl)imidazole-4-carboxylate + L-aspartate + ATP = (2S)-2-[5-amino-1-(5-phospho-beta-D-ribosyl)imidazole-4-carboxamido]succinate + ADP + phosphate + 2 H(+) [RHEA:22628]
Step 2 of 2: adenylosuccinate lyase (EC 4.3.2.2). Genes: ESB00_00970 (A0A4Q1C6K3)
  N(6)-(1,2-dicarboxyethyl)-AMP = fumarate + AMP [RHEA:16853]
  (2S)-2-[5-amino-1-(5-phospho-beta-D-ribosyl)imidazole-4-carboxamido]succinate = 5-amino-1-(5-phospho-beta-D-ribosyl)imidazole-4-carboxamide + fumarate [RHEA:23920]

Sub-pathway: formate from 10-formyl-5,6,7,8-tetrahydrofolate
Step 1 of 1: formyltetrahydrofolate deformylase (EC 3.5.1.10). Genes: purU (ESB00_01785, A0A4Q1C7C1)
  (6R)-10-formyltetrahydrofolate + H2O = (6S)-5,6,7,8-tetrahydrofolate + formate + H(+) [RHEA:19833]
